Organism: Neogale vison. Proteins placed by automatic annotation (unreviewed entries).

Member: 1-acylglycerophosphocholine O-acyltransferase (EC 2.3.1.23); 1-acylglycerol-3-phosphate O-acyltransferase (EC 2.3.1.51); 1-alkylglycerophosphocholine O-acetyltransferase (EC 2.3.1.67); plasmalogen synthase (EC 2.3.1.25). Genes: PCAT2 (U6D524)
  a 1-acyl-sn-glycero-3-phosphocholine + an acyl-CoA = a 1,2-diacyl-sn-glycero-3-phosphocholine + CoA [RHEA:12937]
  1-hexadecanoyl-sn-glycero-3-phosphocholine + (9Z)-octadecenoyl-CoA = 1-hexadecanoyl-2-(9Z-octadecenoyl)-sn-glycero-3-phosphocholine + CoA [RHEA:35991]
  a 1-acyl-sn-glycero-3-phosphate + an acyl-CoA = a 1,2-diacyl-sn-glycero-3-phosphate + CoA [RHEA:19709]
  a 1-O-alkyl-sn-glycero-3-phosphocholine + acetyl-CoA = a 1-O-alkyl-2-acetyl-sn-glycero-3-phosphocholine + CoA [RHEA:18461]
  1-O-hexadecyl-sn-glycero-3-phosphocholine + acetyl-CoA = 1-O-hexadecyl-2-acetyl-sn-glycero-3-phosphocholine + CoA [RHEA:37719]
  a 1-O-(1Z-alkenyl)-sn-glycero-3-phosphocholine + an acyl-CoA = a 1-O-(1Z-alkenyl)-2-acyl-sn-glycero-3-phosphocholine + CoA [RHEA:10344]
  1-hexadecanoyl-sn-glycero-3-phosphocholine + acetyl-CoA = 1-hexadecanoyl-2-acetyl-sn-glycero-3-phosphocholine + CoA [RHEA:37703]
  1-hexadecanoyl-sn-glycero-3-phosphate + (9Z)-octadecenoyl-CoA = 1-hexadecanoyl-2-(9Z-octadecenoyl)-sn-glycero-3-phosphate + CoA [RHEA:33187]
  1-(9Z-octadecenoyl)-sn-glycero-3-phosphate + (9Z)-octadecenoyl-CoA = 1,2-di-(9Z-octadecenoyl)-sn-glycero-3-phosphate + CoA [RHEA:37131]
  1-O-octadecyl-sn-glycero-3-phosphocholine + acetyl-CoA = 1-O-octadecyl-2-acetyl-sn-glycero-3-phosphocholine + CoA [RHEA:37699]
  nonadecanoyl-CoA + 1-(9Z-octadecenoyl)-sn-glycero-3-phosphate = 1-(9Z)-octadecenoyl-2-nonadecanoyl-sn-glycero-3-phosphate + CoA [RHEA:37595]
  1-(9Z-octadecenoyl)-sn-glycero-3-phosphate + (9Z,12Z)-octadecadienoyl-CoA = 1-(9Z)-octadecenoyl-2-(9Z,12Z)-octadecadienoyl-sn-glycero-3-phosphate + CoA [RHEA:37159]
  1-heptadecanoyl-sn-glycero-3-phosphate + (9Z)-octadecenoyl-CoA = 1-heptadecanoyl-2-(9Z)-octadecenoyl-sn-glycero-3-phosphate + CoA [RHEA:37151]
  1-(9Z-octadecenoyl)-sn-glycero-3-phosphate + tetradecanoyl-CoA = 1-(9Z)-octadecenoyl-2-tetradecanoyl-sn-glycero-3-phosphate + CoA [RHEA:37171]
  1-O-octadecyl-sn-glycero-3-phosphocholine + (5Z,8Z,11Z,14Z)-eicosatetraenoyl-CoA = 1-O-octadecyl-2-(5Z,8Z,11Z,14Z)-eicosatetraenoyl-sn-glycero-3-phosphocholine + CoA [RHEA:37747]
  1-(9Z-octadecenoyl)-sn-glycero-3-phosphate + hexadecanoyl-CoA = 1-(9Z)-octadecenoyl-2-hexadecanoyl-sn-glycero-3-phosphate + CoA [RHEA:37143]
  heptadecanoyl-CoA + 1-(9Z-octadecenoyl)-sn-glycero-3-phosphate = 1-(9Z)-octadecenoyl-2-heptadecanoyl-sn-glycero-3-phosphate + CoA [RHEA:37155]
  1-octadecanoyl-sn-glycero-3-phosphate + (9Z)-octadecenoyl-CoA = 1-octadecanoyl-2-(9Z-octadecenoyl)-sn-glycero-3-phosphate + CoA [RHEA:37163]
  1-octadecanoyl-sn-glycero-3-phosphocholine + acetyl-CoA = 1-octadecanoyl-2-acetyl-sn-glycero-3-phosphocholine + CoA [RHEA:37707]
  pentadecanoyl-CoA + 1-(9Z-octadecenoyl)-sn-glycero-3-phosphate = 1-(9Z)-octadecenoyl-2-pentadecanoyl-sn-glycero-3-phosphate + CoA [RHEA:37175]
  a 1-O-(1Z-alkenyl)-sn-glycero-3-phosphocholine + acetyl-CoA = 1-O-(1Z)-alkenyl-2-acetyl-sn-glycero-3-phosphocholine + CoA [RHEA:37711]
Member: phosphatidate phosphatase (EC 3.1.3.4); diacylglycerol diphosphate phosphatase (EC 3.6.1.75). Genes: PLPP5 (A0A8C7B5A1)
  a 1,2-diacyl-sn-glycero-3-phosphate + H2O = a 1,2-diacyl-sn-glycerol + phosphate [RHEA:27429]
  a 1,2-diacyl-sn-glycerol 3-diphosphate + H2O = a 1,2-diacyl-sn-glycero-3-phosphate + phosphate + H(+) [RHEA:27449]
  1-(9Z-octadecenoyl)-sn-glycero-3-phosphate + H2O = 1-(9Z-octadecenoyl)-sn-glycerol + phosphate [RHEA:39835]
  1,2-dioctanoyl-sn-glycero-3-phosphate + H2O = 1,2-dioctanoyl-sn-glycerol + phosphate [RHEA:42860]
  1,2-dioctanoyl-sn-glycero-3-diphosphate + H2O = 1,2-dioctanoyl-sn-glycero-3-phosphate + phosphate + H(+) [RHEA:42856]
Member: phosphatidate phosphatase (EC 3.1.3.4); diacylglycerol diphosphate phosphatase (EC 3.6.1.75); 2-lysophosphatidate phosphatase (EC 3.1.3.106). Genes: LPP1 (U6DB07)
  a 1,2-diacyl-sn-glycero-3-phosphate + H2O = a 1,2-diacyl-sn-glycerol + phosphate [RHEA:27429]
  sphing-4-enine 1-phosphate + H2O = sphing-4-enine + phosphate [RHEA:27518]
  an N-acylsphing-4-enine 1-phosphate + H2O = an N-acylsphing-4-enine + phosphate [RHEA:33743]
  1,2-dihexadecanoyl-sn-glycero-3-phosphate + H2O = 1,2-dihexadecanoyl-sn-glycerol + phosphate [RHEA:43236]
  (9Z)-octadecenoyl-sn-glycero-3-phosphate + H2O = (9Z-octadecenoyl)-glycerol + phosphate [RHEA:50884]
  N-(octanoyl)-sphing-4-enine-1-phosphate + H2O = N-octanoylsphing-4-enine + phosphate [RHEA:62040]
  a monoacyl-sn-glycero-3-phosphate + H2O = a monoacylglycerol + phosphate [RHEA:46736]
  1,2-di-(9Z-octadecenoyl)-sn-glycero-3-phosphate + H2O = 1,2-di-(9Z-octadecenoyl)-sn-glycerol + phosphate [RHEA:43244]
  N-(9Z-octadecenoyl)-ethanolamine phosphate + H2O = N-(9Z-octadecenoyl) ethanolamine + phosphate [RHEA:62160]
  a 1,2-diacyl-sn-glycerol 3-diphosphate + H2O = a 1,2-diacyl-sn-glycero-3-phosphate + phosphate + H(+) [RHEA:27449]
  1-(9Z-octadecenoyl)-sn-glycero-3-phosphate + H2O = 1-(9Z-octadecenoyl)-sn-glycerol + phosphate [RHEA:39835]
  a 1-acyl-sn-glycero-3-phosphate + H2O = a 1-acyl-sn-glycerol + phosphate [RHEA:33155]
  1-hexadecanoyl-2-(9Z-octadecenoyl)-sn-glycero-3-phosphate + H2O = 1-hexadecanoyl-2-(9Z-octadecenoyl)-sn-glycerol + phosphate [RHEA:41255]
Member: phosphatidate phosphatase (EC 3.1.3.4); diacylglycerol diphosphate phosphatase (EC 3.6.1.75); 2-lysophosphatidate phosphatase (EC 3.1.3.106). Genes: G3XA95 (U6DCX9)
  a 1,2-diacyl-sn-glycero-3-phosphate + H2O = a 1,2-diacyl-sn-glycerol + phosphate [RHEA:27429]
  sphing-4-enine 1-phosphate + H2O = sphing-4-enine + phosphate [RHEA:27518]
  N-(octanoyl)-sphing-4-enine-1-phosphate + H2O = N-octanoylsphing-4-enine + phosphate [RHEA:62040]
  a monoacyl-sn-glycero-3-phosphate + H2O = a monoacylglycerol + phosphate [RHEA:46736]
  1,2-di-(9Z-octadecenoyl)-sn-glycero-3-phosphate + H2O = 1,2-di-(9Z-octadecenoyl)-sn-glycerol + phosphate [RHEA:43244]
  1,2-dihexadecanoyl-sn-glycero-3-phosphate + H2O = 1,2-dihexadecanoyl-sn-glycerol + phosphate [RHEA:43236]
  (9Z)-octadecenoyl-sn-glycero-3-phosphate + H2O = (9Z-octadecenoyl)-glycerol + phosphate [RHEA:50884]
  N-(9Z-octadecenoyl)-ethanolamine phosphate + H2O = N-(9Z-octadecenoyl) ethanolamine + phosphate [RHEA:62160]
  an N-acylsphing-4-enine 1-phosphate + H2O = an N-acylsphing-4-enine + phosphate [RHEA:33743]
  1-(9Z-octadecenoyl)-sn-glycero-3-phosphate + H2O = 1-(9Z-octadecenoyl)-sn-glycerol + phosphate [RHEA:39835]
  a 1,2-diacyl-sn-glycerol 3-diphosphate + H2O = a 1,2-diacyl-sn-glycero-3-phosphate + phosphate + H(+) [RHEA:27449]
  a 1-acyl-sn-glycero-3-phosphate + H2O = a 1-acyl-sn-glycerol + phosphate [RHEA:33155]
  1-hexadecanoyl-2-(9Z-octadecenoyl)-sn-glycero-3-phosphate + H2O = 1-hexadecanoyl-2-(9Z-octadecenoyl)-sn-glycerol + phosphate [RHEA:41255]
Member: phosphatidate phosphatase (EC 3.1.3.4); diacylglycerol diphosphate phosphatase (EC 3.6.1.75). Genes: PLPP4 (A0A8C7AHS7)
  a 1,2-diacyl-sn-glycero-3-phosphate + H2O = a 1,2-diacyl-sn-glycerol + phosphate [RHEA:27429]
  1-(9Z-octadecenoyl)-sn-glycero-3-phosphate + H2O = 1-(9Z-octadecenoyl)-sn-glycerol + phosphate [RHEA:39835]
  a 1,2-diacyl-sn-glycerol 3-diphosphate + H2O = a 1,2-diacyl-sn-glycero-3-phosphate + phosphate + H(+) [RHEA:27449]
  1,2-dioctanoyl-sn-glycero-3-diphosphate + H2O = 1,2-dioctanoyl-sn-glycero-3-phosphate + phosphate + H(+) [RHEA:42856]
  1,2-dioctanoyl-sn-glycero-3-phosphate + H2O = 1,2-dioctanoyl-sn-glycerol + phosphate [RHEA:42860]
Member: phosphatidate phosphatase (EC 3.1.3.4); diacylglycerol diphosphate phosphatase (EC 3.6.1.75); 2-lysophosphatidate phosphatase (EC 3.1.3.106). Genes: PLPP1 (A0A8C7APY5)
  a 1,2-diacyl-sn-glycero-3-phosphate + H2O = a 1,2-diacyl-sn-glycerol + phosphate [RHEA:27429]
  (9Z)-octadecenoyl-sn-glycero-3-phosphate + H2O = (9Z-octadecenoyl)-glycerol + phosphate [RHEA:50884]
  1,2-dihexadecanoyl-sn-glycero-3-phosphate + H2O = 1,2-dihexadecanoyl-sn-glycerol + phosphate [RHEA:43236]
  a monoacyl-sn-glycero-3-phosphate + H2O = a monoacylglycerol + phosphate [RHEA:46736]
  1,2-di-(9Z-octadecenoyl)-sn-glycero-3-phosphate + H2O = 1,2-di-(9Z-octadecenoyl)-sn-glycerol + phosphate [RHEA:43244]
  an N-acylsphing-4-enine 1-phosphate + H2O = an N-acylsphing-4-enine + phosphate [RHEA:33743]
  N-(9Z-octadecenoyl)-ethanolamine phosphate + H2O = N-(9Z-octadecenoyl) ethanolamine + phosphate [RHEA:62160]
  N-(octanoyl)-sphing-4-enine-1-phosphate + H2O = N-octanoylsphing-4-enine + phosphate [RHEA:62040]
  sphing-4-enine 1-phosphate + H2O = sphing-4-enine + phosphate [RHEA:27518]
  a 1,2-diacyl-sn-glycerol 3-diphosphate + H2O = a 1,2-diacyl-sn-glycero-3-phosphate + phosphate + H(+) [RHEA:27449]
  1-(9Z-octadecenoyl)-sn-glycero-3-phosphate + H2O = 1-(9Z-octadecenoyl)-sn-glycerol + phosphate [RHEA:39835]
  a 1-acyl-sn-glycero-3-phosphate + H2O = a 1-acyl-sn-glycerol + phosphate [RHEA:33155]
  1-hexadecanoyl-2-(9Z-octadecenoyl)-sn-glycero-3-phosphate + H2O = 1-hexadecanoyl-2-(9Z-octadecenoyl)-sn-glycerol + phosphate [RHEA:41255]
Member: phosphatidate phosphatase (EC 3.1.3.4); diacylglycerol diphosphate phosphatase (EC 3.6.1.75); 2-lysophosphatidate phosphatase (EC 3.1.3.106). Genes: PLPP1 (A0A8C7AVT7)
  a 1,2-diacyl-sn-glycero-3-phosphate + H2O = a 1,2-diacyl-sn-glycerol + phosphate [RHEA:27429]
  N-(9Z-octadecenoyl)-ethanolamine phosphate + H2O = N-(9Z-octadecenoyl) ethanolamine + phosphate [RHEA:62160]
  an N-acylsphing-4-enine 1-phosphate + H2O = an N-acylsphing-4-enine + phosphate [RHEA:33743]
  1,2-di-(9Z-octadecenoyl)-sn-glycero-3-phosphate + H2O = 1,2-di-(9Z-octadecenoyl)-sn-glycerol + phosphate [RHEA:43244]
  (9Z)-octadecenoyl-sn-glycero-3-phosphate + H2O = (9Z-octadecenoyl)-glycerol + phosphate [RHEA:50884]
  1,2-dihexadecanoyl-sn-glycero-3-phosphate + H2O = 1,2-dihexadecanoyl-sn-glycerol + phosphate [RHEA:43236]
  sphing-4-enine 1-phosphate + H2O = sphing-4-enine + phosphate [RHEA:27518]
  a monoacyl-sn-glycero-3-phosphate + H2O = a monoacylglycerol + phosphate [RHEA:46736]
  N-(octanoyl)-sphing-4-enine-1-phosphate + H2O = N-octanoylsphing-4-enine + phosphate [RHEA:62040]
  1-(9Z-octadecenoyl)-sn-glycero-3-phosphate + H2O = 1-(9Z-octadecenoyl)-sn-glycerol + phosphate [RHEA:39835]
  a 1,2-diacyl-sn-glycerol 3-diphosphate + H2O = a 1,2-diacyl-sn-glycero-3-phosphate + phosphate + H(+) [RHEA:27449]
  1-hexadecanoyl-2-(9Z-octadecenoyl)-sn-glycero-3-phosphate + H2O = 1-hexadecanoyl-2-(9Z-octadecenoyl)-sn-glycerol + phosphate [RHEA:41255]
  a 1-acyl-sn-glycero-3-phosphate + H2O = a 1-acyl-sn-glycerol + phosphate [RHEA:33155]
Other members. Genes: PPC1A (U6D5F6), PPC1B (U6DBG2), ENSNVIG00000017057.1 (A0A8C7BFB8), LPCAT1 (A0A8C7C2C8)

Pathway: phospholipid metabolism (lipid metabolism) in Neogale vison.
